Histidine biosynthesis in Mageeibacillus indolicus UPII9-5

Genome GCF_000025225.2 (Clostridia); 1 of 11 orthologous groups present.

- PrsA, Phosphoribosylpyrophosphate synthetase (COG0462; EC 2.7.6.1): HMPREF0868_RS03920 (WP_012993403.1, 418 aa), HMPREF0868_RS03925 (WP_034574407.1, 380 aa)
  D-ribose 5-phosphate + ATP = 5-phospho-alpha-D-ribose 1-diphosphate + AMP + H(+)
Not found in this genome: HisG (COG0040), HisI2 (COG0140), HisI1 (COG0139), HisA (COG0106), HisF (COG0107), HisH (COG0118), HisB2 (COG0131), HisB1/GmhB (COG0241), HIS2 (COG1387), HisD (COG0141)
